Pyridoxal phosphate biosynthesis in Methylomagnum ishizawai RS11D-Pr

Genome GCF_019670005.1 (Gammaproteobacteria); 3 of 8 orthologous groups present.

- dxs, Deoxyxylulose-5-phosphate synthase (COG1154; EC 2.2.1.7): K5658_RS09620 (WP_221066715.1, 639 aa)
  D-glyceraldehyde 3-phosphate + pyruvate + H(+) = 1-deoxy-D-xylulose 5-phosphate + CO2
- pdxA, 4-hydroxy-L-threonine phosphate dehydrogenase PdxA (COG1995; EC 1.1.1.262): K5658_RS20470 (WP_221064894.1, 326 aa)
  4-(phosphooxy)-L-threonine + NAD(+) = 3-amino-2-oxopropyl phosphate + CO2 + NADH
- pdxJ, Pyridoxine 5'-phosphate synthase PdxJ (COG0854; EC 2.6.99.2): K5658_RS15865 (WP_281425986.1, 247 aa)
  3-amino-2-oxopropyl phosphate + 1-deoxy-D-xylulose 5-phosphate = pyridoxine 5'-phosphate + phosphate + 2 H2O + H(+)
Not found in this genome: PdxB (COG1052), pdxK (COG2240), pdxH (COG0259), SNZ1 (COG0214), SNZ2 (COG0311)
